Phenylacetate degradation in Selenihalanaerobacter shriftii

Class: Aromatic compound metabolism. Proteins placed by automatic annotation (unreviewed entries).

Member: phenylacetate--CoA ligase (EC 6.2.1.30). Genes: SAMN02745118_00894 (A0A1T4KRY3), SAMN02745118_02068 (A0A1T4P5L3)
  2-phenylacetate + ATP + CoA = phenylacetyl-CoA + AMP + diphosphate [RHEA:20956]
